Target: A0A8I5ZKQ2
Organism: Rattus norvegicus (translated from human by orthology)
Evidence: text mining, prediction, high-throughput screens or automatic expansion of pathway diagrams; not curated as such by hand
Identifier: A0A8I5ZKQ2

Text-mined or predicted regulation:
- A6HB98 induces transcription of A0A8I5ZKQ2 [ExTRI; PMID 10352681, 9013560]
- Arnt induces transcription of A0A8I5ZKQ2 [GEREDB; PMID 9882450]
- Hnf4a induces transcription of A0A8I5ZKQ2 [ARACNe-GTEx, GEREDB, PAZAR, DoRothEA confidence D; PMID 9882450]
- Tp53 (Cellular tumor antigen p53) induces transcription of A0A8I5ZKQ2 [ExTRI, PAZAR, DoRothEA confidence D; PMID 14986171]
- Transcription factors without a cited paper, each regulates transcription of A0A8I5ZKQ2: A0A8I5ZMQ8, Mitf, Tfap2c [PAZAR, DoRothEA confidence D]; Foxa1 [ARACNe-GTEx, PAZAR, DoRothEA confidence D]; Klf5 [ReMap, DoRothEA confidence D]; Nr3c1 [ENCODE-proximal]